Pathway: Peroxisome - Mycteria americana (wood stork)
KEGG pathway mame04146
Organism: Mycteria americana (wood stork) (Eukaryotes > Animals > Birds > other Neoaves)
Genes are placed on KEGG's reference pathway by orthology. The organism may not use every step.
Only part of this genome's gene assignments is listed here.
Class: Cellular Processes > Transport and catabolism

## Interactions and regulation (reference wiring, genes placed by orthology)
  Key: -> activation, -| inhibition, => induced expression, =| repressed expression, --- binding, -+- dissociation, ..> indirect effect, -/- lost interaction, ... state change.
  PEX1 is linked to PEX6 (relation type not given)
  PEX6 is linked to PEX26 (relation type not given)
  PEX7 is linked to PEX5L/PEX5 (relation type not given)
  PEX5L/PEX5 is linked to PEX14 (relation type not given)
  PEX13 is linked to PEX14 (relation type not given)

## Genes
  IDH2 (142411885): isocitrate dehydrogenase [K00031; EC 1.1.1.42]
  IDH1 (142414342): isocitrate dehydrogenase [K00031; EC 1.1.1.42]
  XDH (142407271): xanthine dehydrogenase/oxidase [K00106; EC 1.17.1.4, 1.17.3.2]
  ACOX3 (142408919): acyl-CoA oxidase [K00232; EC 1.3.3.6]
  ACOX1 (142417951): acyl-CoA oxidase [K00232; EC 1.3.3.6]
  DAO (142416480): D-amino-acid oxidase [K00273; EC 1.4.3.3]
  PIPOX (142417411): sarcosine oxidase / L-pipecolate oxidase [K00306; EC 1.5.3.1, 1.5.3.7]
  142421839: phytanoyl-CoA hydroxylase [K00477; EC 1.14.11.18]
  142403207: carnitine O-acetyltransferase [K00624; EC 2.3.1.7]
  CRAT (142418139): carnitine O-acetyltransferase [K00624; EC 2.3.1.7]
  GNPAT (142406954): glyceronephosphate O-acyltransferase [K00649; EC 2.3.1.42]
  142410003: bile acid-CoA:amino acid N-acyltransferase [K00659; EC 2.3.1.65, 3.1.2.27, 3.1.2.2]
  AGPS (142414402): alkyldihydroxyacetonephosphate synthase [K00803; EC 2.5.1.26]
  AGXT (142413087): alanine-glyoxylate transaminase / serine-glyoxylate transaminase / serine-pyruvate transaminase [K00830; EC 2.6.1.44, 2.6.1.45, 2.6.1.51]
  MVK (142416327): mevalonate kinase [K00869; EC 2.7.1.36]
  MLYCD (142414053): malonyl-CoA decarboxylase [K01578; EC 4.1.1.9]
  HMGCLL1 (142408095): hydroxymethylglutaryl-CoA lyase [K01640; EC 4.1.3.4]
  HMGCL (142419481): hydroxymethylglutaryl-CoA lyase [K01640; EC 4.1.3.4]
  AMACR (142421896): alpha-methylacyl-CoA racemase [K01796; EC 5.1.99.4]
  ACSL1 (142409109): long-chain-fatty-acid---CoA ligase [K01897; EC 6.2.1.3]
  ACSL5 (142410882): long-chain-fatty-acid---CoA ligase [K01897; EC 6.2.1.3]
  ACSL3 (142412333): long-chain-fatty-acid---CoA ligase [K01897; EC 6.2.1.3]
  ACSL6 (142413719): long-chain-fatty-acid---CoA ligase [K01897; EC 6.2.1.3]
  ACSL4 (142415105): long-chain-fatty-acid---CoA ligase [K01897; EC 6.2.1.3]
  NUDT13 (142411469): NAD+ diphosphatase [K03426; EC 3.6.1.22]
  NUDT12 (142421997): NAD+ diphosphatase [K03426; EC 3.6.1.22]
  CAT (142410076): catalase [K03781; EC 1.11.1.6]
  SOD2 (142408496): superoxide dismutase, Fe-Mn family [K04564; EC 1.15.1.1]
  SOD1 (142417095): superoxide dismutase, Cu-Zn family [K04565; EC 1.15.1.1]
  ABCD2 (142405075): ATP-binding cassette, subfamily D (ALD), member 2 [K05676; EC 7.6.2.4]
  ABCD3 (142412690): ATP-binding cassette, subfamily D (ALD), member 3 [K05677; EC 7.6.2.4]
  ABCD4 (142410520): ATP-binding cassette, subfamily D (ALD), member 4 [K05678; EC 7.6.2.8]
  CROT (142405394): carnitine O-octanoyltransferase [K05940; EC 2.3.1.137]
  PEX2 (142406220): peroxin-2 [K06664; EC 2.3.2.27, 2.3.2.36]
  ACAA1 (142405242): acetyl-CoA acyltransferase 1 [K07513; EC 2.3.1.16]
  EHHADH (142412411): enoyl-CoA hydratase / 3-hydroxyacyl-CoA dehydrogenase / 3,2-trans-enoyl-CoA isomerase [K07514; EC 4.2.1.17, 1.1.1.35, 5.3.3.8]
  PECR (142414651): peroxisomal trans-2-enoyl-CoA reductase [K07753; EC 1.3.1.38]
  EPHX2 (142407909): soluble epoxide hydrolase / lipid-phosphate phosphatase [K08726; EC 3.3.2.10, 3.1.3.76]
  SLC27A2 (142411732): solute carrier family 27 (fatty acid transporter), member 2 [K08746; EC 6.2.1.-, 6.2.1.3]
  SLC27A5 (142421207): solute carrier family 27 (fatty acid transporter), member 2 [K08746; EC 6.2.1.-, 6.2.1.3]
  SCP2 (142412885): sterol carrier protein 2 [K08764; EC 2.3.1.176]
  ACOX2 (142415702): 3alpha,7alpha,12alpha-trihydroxy-5beta-cholestanoyl-CoA 24-hydroxylase [K10214; EC 1.17.99.3]
  142403106: dehydrogenase/reductase SDR family member 4 [K11147; EC 1.1.-.-]
  HAO2 (142404785): (S)-2-hydroxy-acid oxidase [K11517; EC 1.1.3.15]
  HAO1 (142407847): (S)-2-hydroxy-acid oxidase [K11517; EC 1.1.3.15]
  ACOT8 (142416789): acyl-coenzyme A thioesterase 8 isoform X1 [K11992; EC 3.1.2.27]
  HACL1 (142405525): 2-hydroxyacyl-CoA lyase [K12261; EC 4.1.2.63]
  HSD17B4 (142421974): (3R)-3-hydroxyacyl-CoA dehydrogenase / 3a,7a,12a-trihydroxy-5b-cholest-24-enoyl-CoA hydratase / enoyl-CoA hydratase 2 [K12405; EC 1.1.1.-, 4.2.1.107, 4.2.1.119]
  DECR2 (142416014): 2,4-dienoyl-CoA reductase [(3E)-enoyl-CoA-producing], peroxisomal [K13237; EC 1.3.1.124]
  NOS2 (142417441): nitric-oxide synthase, inducible [K13241; EC 1.14.13.39]
  PMVK (142420649): phosphomevalonate kinase [K13273; EC 2.7.4.2]
  PRDX1 (142412821): peroxiredoxin 1 [K13279; EC 1.11.1.24]
  GSTK1 (142413767): glutathione S-transferase kappa 1 [K13299; EC 2.5.1.18]
  PEX16 (142410334): peroxin-16 [K13335]
  PEX3 (142408406): peroxin-3 [K13336]
  PEX19 (142420796): peroxin-19 [K13337]
  PEX1 (142405416): peroxin-1 [K13338; EC 3.6.4.-]
  PEX6 (142407309): peroxin-6 [K13339; EC 3.6.4.-]
  PEX26 (142411401): peroxin-26 [K13340]
  PEX7 (142408381): peroxin-7 [K13341]
  PEX5L (142413023): peroxin-5 [K13342]
  PEX5 (142413848): peroxin-5 [K13342]
  PEX14 (142418663): peroxin-14 [K13343]
  PEX13 (142407446): peroxin-13 [K13344]
  PEX12 (142417532): peroxin-12 [K13345]
  PEX10 (142418670): peroxin-10 [K13346; EC 2.3.2.27]
  MPV17 (142407876): protein Mpv17 [K13348]
  MPV17L2 (142420259): protein Mpv17 [K13348]
  MPV17L (142415831): Mpv17-like protein [K13349]
  PXMP4 (142417088): peroxisomal membrane protein 4 [K13350]
  PEX11B (142420801): peroxin-11B [K13352]
  PEX11G (142420556): peroxin-11C [K13353]
  SLC25A17 (142409042): solute carrier family 25 (peroxisomal adenine nucleotide transporter), member 17 [K13354]
  NUDT19 (142413970): acyl-coenzyme A diphosphatase NUDT19, mitochondrial [K13355; EC 3.6.1.77]
  FAR1 (142410130): alcohol-forming fatty acyl-CoA reductase [K13356; EC 1.2.1.84]
  FAR2 (142412709): alcohol-forming fatty acyl-CoA reductase [K13356; EC 1.2.1.84]
  NUDT7 (142414027): peroxisomal coenzyme A diphosphatase NUDT7 [K17879; EC 3.6.1.77]
